Glycolysis in Clavibacter tessellarius

Class: Carbohydrate degradation. Proteins placed by automatic annotation (unreviewed entries).

Sub-pathway: D-glyceraldehyde 3-phosphate and glycerone phosphate from D-glucose
Step 2 of 4: glucose-6-phosphate isomerase (EC 5.3.1.9). Genes: pgi (B5P24_11795, A0A225CIQ8)
  alpha-D-glucose 6-phosphate = beta-D-fructose 6-phosphate [RHEA:11816]
Step 3 of 4: 6-phosphofructokinase (EC 2.7.1.11). Genes: pfkA (B5P24_02695, A0A225CKR5)
  beta-D-fructose 6-phosphate + ATP = beta-D-fructose 1,6-bisphosphate + ADP + H(+) [RHEA:16109]
Step 4 of 4: fructose-bisphosphate aldolase (EC 4.1.2.13). Genes: B5P24_09360 (A0A225CN62)
  beta-D-fructose 1,6-bisphosphate = D-glyceraldehyde 3-phosphate + dihydroxyacetone phosphate [RHEA:14729]

Sub-pathway: D-glyceraldehyde 3-phosphate from glycerone phosphate
Step 1 of 1: triose-phosphate isomerase (EC 5.3.1.1). Genes: tpiA (B5P24_11765, A0A225CAS2), B5P24_01735 (A0A225CJA4)
  D-glyceraldehyde 3-phosphate = dihydroxyacetone phosphate [RHEA:18585]

Sub-pathway: pyruvate from D-glyceraldehyde 3-phosphate
Step 2 of 5: phosphoglycerate kinase (EC 2.7.2.3). Genes: pgk (B5P24_11760, A0A225CAB7)
  (2R)-3-phosphoglycerate + ATP = (2R)-3-phospho-glyceroyl phosphate + ADP [RHEA:14801]
Step 3 of 5: phosphoglycerate mutase (2,3-diphosphoglycerate-dependent) (EC 5.4.2.11); phosphoglycerate mutase (2,3-diphosphoglycerate-independent) (EC 5.4.2.12). Genes: gpmA (B5P24_08040, A0A225C844), B5P24_15470 (A0A225CG83)
  (2R)-2-phosphoglycerate = (2R)-3-phosphoglycerate [RHEA:15901]
Step 4 of 5: phosphopyruvate hydratase (EC 4.2.1.11). Genes: eno (B5P24_15490, A0A225C494), eno (B5P24_09120, A0A225CBL3)
  (2R)-2-phosphoglycerate = phosphoenolpyruvate + H2O [RHEA:10164]
Step 5 of 5: pyruvate kinase (EC 2.7.1.40). Genes: B5P24_11680 (A0A225CMJ7)
  pyruvate + ATP = phosphoenolpyruvate + ADP + H(+) [RHEA:18157]
